D-glycero-D-manno-heptose 7-phosphate biosynthesis in Psittacicella melopsittaci

Class: Carbohydrate biosynthesis. Proteins placed by automatic annotation (unreviewed entries).

Sub-pathway: D-glycero-alpha-D-manno-heptose 7-phosphate and D-glycero-beta-D-manno-heptose 7-phosphate from sedoheptulose 7-phosphate
Step 1 of 1: D-sedoheptulose-7-phosphate isomerase (EC 5.3.1.28). Genes: gmhA (CJP74_06610, A0A3A1Y648)
  2 D-sedoheptulose 7-phosphate = D-glycero-alpha-D-manno-heptose 7-phosphate + D-glycero-beta-D-manno-heptose 7-phosphate [RHEA:27489]
